Organism: Solanum tuberosum
Source: MapMan bin assignment (PLAZA 5.0)

Genes assigned to this bin (1):
- LOC102591314 (single-stranded DNA-binding protein, mitochondrial)

MapMan bin: Cell cycle organisation > organellar DNA replication > single-stranded DNA (ssDNA) maintenance > ssDNA-binding protein (SSB)
Identifier: 13.5.5.1
Parent bin: Cell cycle organisation > organellar DNA replication > single-stranded DNA (ssDNA) maintenance
